Phenylalanine, tyrosine and tryptophan biosynthesis - Nitrincola iocasae
KEGG pathway nik00400
Organism: Nitrincola iocasae (Prokaryotes > Bacteria > other Gammaproteobacteria > Nitrincola)
Projected from a reference pathway through KEGG orthologs, so not all of it need apply to this organism.
Class: Metabolism > Amino acid metabolism

Shikimate pathway, phosphoenolpyruvate + erythrose-4P => chorismate (module M00022, complete in this genome)
Step 1: Phosphoenolpyruvate + D-Erythrose 4-phosphate => 2-Dehydro-3-deoxy-D-arabino-heptonate 7-phosphate. Phosphoenolpyruvate + D-Erythrose 4-phosphate + H2O <=> 2-Dehydro-3-deoxy-D-arabino-heptonate 7-phosphate + Orthophosphate (R01826, EC 2.5.1.54). Catalysed by 3-deoxy-7-phosphoheptulonate synthase: F5I99_04605, F5I99_07055.
Step 2: 2-Dehydro-3-deoxy-D-arabino-heptonate 7-phosphate => 3-Dehydroquinate. 2-Dehydro-3-deoxy-D-arabino-heptonate 7-phosphate <=> 3-Dehydroquinate + Orthophosphate (R03083, EC 4.2.3.4). Catalysed by 3-dehydroquinate synthase: aroB (F5I99_01375).
Step 3: 3-Dehydroquinate <=> 3-Dehydroshikimate. 3-Dehydroquinate <=> 3-Dehydroshikimate + H2O (R03084, EC 4.2.1.10). Catalysed by 3-dehydroquinate dehydratase II: aroQ (F5I99_03195).
Step 4: 3-Dehydroshikimate <=> Shikimate. Shikimate + NADP+ <=> 3-Dehydroshikimate + NADPH + H+ (R02413, EC 1.1.1.25). Catalysed by shikimate dehydrogenase: aroE (F5I99_00095).
Step 5: Shikimate => Shikimate 3-phosphate. ATP + Shikimate <=> ADP + Shikimate 3-phosphate (R02412, EC 2.7.1.71). Catalysed by shikimate kinase: aroK (F5I99_01370).
Step 6: Shikimate 3-phosphate <=> 5-O-(1-Carboxyvinyl)-3-phosphoshikimate. Phosphoenolpyruvate + Shikimate 3-phosphate <=> Orthophosphate + 5-O-(1-Carboxyvinyl)-3-phosphoshikimate (R03460, EC 2.5.1.19). Catalysed by 3-phosphoshikimate 1-carboxyvinyltransferase: aroA (F5I99_05700).
Step 7: 5-O-(1-Carboxyvinyl)-3-phosphoshikimate => Chorismate. 5-O-(1-Carboxyvinyl)-3-phosphoshikimate <=> Chorismate + Orthophosphate (R01714, EC 4.2.3.5). Catalysed by chorismate synthase: aroC (F5I99_11085).

Tryptophan biosynthesis, chorismate => tryptophan (module M00023, complete in this genome)
Step 1: Chorismate => Anthranilate. Chorismate + Ammonia <=> Anthranilate + Pyruvate + H2O (R00985, EC 4.1.3.27). Catalysed by anthranilate synthase component I: F5I99_16640; anthranilate synthase component II: F5I99_03275. Alternatively: Chorismate + L-Glutamine <=> Anthranilate + Pyruvate + L-Glutamate (R00986, EC 4.1.3.27). Catalysed by anthranilate synthase component I: F5I99_16640; anthranilate synthase component II: F5I99_03275.
Step 2: Anthranilate <=> N-(5-Phospho-D-ribosyl)anthranilate. N-(5-Phospho-D-ribosyl)anthranilate + Diphosphate <=> Anthranilate + 5-Phospho-alpha-D-ribose 1-diphosphate (R01073, EC 2.4.2.18). Catalysed by anthranilate phosphoribosyltransferase: trpD (F5I99_03280).
Step 3: N-(5-Phospho-D-ribosyl)anthranilate <=> 1-(2-Carboxyphenylamino)-1-deoxy-D-ribulose 5-phosphate (R03509, EC 5.3.1.24). Catalysed by phosphoribosylanthranilate isomerase: F5I99_10955.
Step 4: 1-(2-Carboxyphenylamino)-1-deoxy-D-ribulose 5-phosphate <=> Indoleglycerol phosphate. 1-(2-Carboxyphenylamino)-1-deoxy-D-ribulose 5-phosphate <=> Indoleglycerol phosphate + CO2 + H2O (R03508, EC 4.1.1.48). Catalysed by indole-3-glycerol phosphate synthase: trpC (F5I99_03285).
Step 5: Indoleglycerol phosphate <=> L-Tryptophan. L-Serine + Indoleglycerol phosphate <=> L-Tryptophan + D-Glyceraldehyde 3-phosphate + H2O (R02722, EC 4.2.1.20). Catalysed by tryptophan synthase alpha chain: F5I99_10945; tryptophan synthase beta chain: trpB (F5I99_05965), trpB (F5I99_10950).

Tyrosine biosynthesis, chorismate => arogenate => tyrosine (module M00040, partly present)
Step 1: Chorismate <=> Prephenate (R01715, EC 5.4.99.5). Catalysed by chorismate mutase / prephenate dehydratase: pheA (F5I99_03840).
Step 2: Prephenate => L-Arogenate. Reaction R01731. No gene is listed for this step.
Step 3: L-Arogenate => L-Tyrosine. L-Arogenate + NAD+ <=> L-Tyrosine + CO2 + NADH + H+ (R00732, EC 1.3.1.43). Catalysed by cyclohexadieny/prephenate dehydrogenase: F5I99_03850.

Further reactions
  Prephenate => Phenylpyruvate. Prephenate <=> Phenylpyruvate + H2O + CO2 (R01373, EC 4.2.1.51). Catalysed by prephenate dehydratase: F5I99_11755; chorismate mutase / prephenate dehydratase: pheA.
  Phenylpyruvate <=> L-Phenylalanine. L-Phenylalanine + 2-Oxoglutarate <=> Phenylpyruvate + L-Glutamate (R00694, EC 2.6.1.1, 2.6.1.9). Catalysed by aspartate aminotransferase: F5I99_07165; histidinol-phosphate aminotransferase: F5I99_03845, F5I99_05290, F5I99_06725.
  Prephenate <=> 3-(4-Hydroxyphenyl)pyruvate. Prephenate + NAD+ <=> 3-(4-Hydroxyphenyl)pyruvate + CO2 + NADH + H+ (R01728, EC 1.3.1.12). Catalysed by cyclohexadieny/prephenate dehydrogenase: F5I99_03850.
  3-(4-Hydroxyphenyl)pyruvate <=> L-Tyrosine. L-Tyrosine + 2-Oxoglutarate <=> 3-(4-Hydroxyphenyl)pyruvate + L-Glutamate (R00734, EC 2.6.1.1, 2.6.1.9). Catalysed by aspartate aminotransferase: F5I99_07165; histidinol-phosphate aminotransferase: F5I99_03845, F5I99_05290, F5I99_06725.
  L-Arogenate => L-Phenylalanine. L-Arogenate <=> L-Phenylalanine + H2O + CO2 (R00691, EC 4.2.1.51). Catalysed by prephenate dehydratase: F5I99_11755; chorismate mutase / prephenate dehydratase: pheA.
  Indoleglycerol phosphate <=> Indole. Indoleglycerol phosphate <=> Indole + D-Glyceraldehyde 3-phosphate (R02340, EC 4.2.1.20). Catalysed by tryptophan synthase alpha chain: F5I99_10945; tryptophan synthase beta chain: trpB.
  Indole => L-Tryptophan. L-Serine + Indole <=> L-Tryptophan + H2O (R00674, EC 4.2.1.20). Catalysed by tryptophan synthase alpha chain: F5I99_10945; tryptophan synthase beta chain: trpB.

Modules complete in this genome
  Shikimate pathway, phosphoenolpyruvate + erythrose-4P => chorismate (M00022)
  Tryptophan biosynthesis, chorismate => tryptophan (M00023)
